Organism: Galdieria sulphuraria

Inferred computationally, by protein orthology, from the curated rice pathway; names of forms and residue numbers follow that pathway's proteins.

Steps in order:

Reaction 1: Asparaginase
Reaction: H2O + L-Asn => L-Asp + NH3
Takes place in: cytosol
Catalysed by: Gasu_36430, asparaginase activity (EC 3.5.1.1)
Where:
  L-Asn = L-asparagine zwitterion
  L-Asp = L-aspartate(1-)
Next: step 2
Leads on, in another pathway, to: Aspartate aminotransferase; Conversion of L-Glu to L-Asp

Reaction 2: Aspartate aminotransferase
Reaction: L-Asp + 2OG => L-Glu + OA
Takes place in: cytosol
Where:
  2OG = 2-oxoglutarate(2-)
  L-Glu = L-glutamate(1-)
  OA = oxaloacetate(2-)

Members (1): Gasu_36430

Name of the pathway: Asparagine degradation I
Plant Reactome R-GSU-1119393; GO: obsolete L-asparagine catabolic process via L-aspartate (GO:0033345)

Part of: Amino acid catabolism